Chorismate biosynthesis in Sphingobium cloacae

Class: Metabolic intermediate biosynthesis. Proteins placed by automatic annotation (unreviewed entries).

Sub-pathway: chorismate from D-erythrose 4-phosphate and phosphoenolpyruvate
Step 2 of 7: 3-dehydroquinate synthase (EC 4.2.3.4). Genes: aroB (SCLO_1031030, A0A1E1F6K1)
  7-phospho-2-dehydro-3-deoxy-D-arabino-heptonate = 3-dehydroquinate + phosphate [RHEA:21968]
Step 3 of 7: 3-dehydroquinate dehydratase (EC 4.2.1.10). Genes: aroQ (SCLO_1027980, A0A1E1F5P1)
  3-dehydroquinate = 3-dehydroshikimate + H2O [RHEA:21096]
Step 4 of 7: shikimate dehydrogenase (NADP(+)) (EC 1.1.1.25). Genes: aroE (SCLO_1022050, A0A1E1F404)
  shikimate + NADP(+) = 3-dehydroshikimate + NADPH + H(+) [RHEA:17737]
Step 5 of 7: shikimate kinase (EC 2.7.1.71). Genes: aroK (SCLO_1031040, A0A1E1F6K4)
  shikimate + ATP = 3-phosphoshikimate + ADP + H(+) [RHEA:13121]
Step 6 of 7: 3-phosphoshikimate 1-carboxyvinyltransferase (EC 2.5.1.19). Genes: aroA (SCLO_1007580, A0A1E1EZU7)
  3-phosphoshikimate + phosphoenolpyruvate = 5-O-(1-carboxyvinyl)-3-phosphoshikimate + phosphate [RHEA:21256]
Step 7 of 7: chorismate synthase (EC 4.2.3.5). Genes: aroC (SCLO_1029930, A0A1E1F687)
  5-O-(1-carboxyvinyl)-3-phosphoshikimate = chorismate + phosphate [RHEA:21020]
